A KEGG organism pathway
Organism: Limulus polyphemus (Atlantic horseshoe crab) (Eukaryotes > Animals > other Arthropods > Chelicerates)
Projected from a reference pathway through KEGG orthologs, so not all of it need apply to this organism.

[Reactions]
  L-Cysteine => 3-Sulfino-L-alanine. L-Cysteine + Oxygen <=> 3-Sulfino-L-alanine (R00893, EC 1.13.11.20). Catalysed by cysteine dioxygenase: 106463891, 106472201.
  L-Cysteate => Taurine. L-Cysteate <=> Taurine + CO2 (R01682, EC 4.1.1.15, 4.1.1.29). Catalysed by glutamate decarboxylase: 106459927, 106467064, 106467701; sulfinoalanine decarboxylase / aspartate 1-decarboxylase: 106472867.
  Taurine => 5-L-Glutamyl-taurine. (5-L-Glutamyl)-peptide + Taurine <=> Peptide + 5-L-Glutamyl-taurine (R01687, EC 2.3.2.2). Catalysed by gamma-glutamyltranspeptidase / glutathione hydrolase: 106461847; gamma-glutamyltranspeptidase / glutathione hydrolase / leukotriene-C4 hydrolase: 106472305, 106472368, 106474727.
  3-Sulfino-L-alanine => Hypotaurine. 3-Sulfino-L-alanine <=> Hypotaurine + CO2 (R02466, EC 4.1.1.15, 4.1.1.29). Catalysed by glutamate decarboxylase: 106459927, 106467064, 106467701; sulfinoalanine decarboxylase / aspartate 1-decarboxylase: 106472867.
  Hypotaurine => Taurine. Hypotaurine + NADPH + H+ + Oxygen <=> Taurine + NADP+ + H2O (R12959, EC 1.8.1.-). Catalysed by dimethylaniline monooxygenase (N-oxide forming) / hypotaurine monooxygenase: 106458778, 106474295, 106475786, 111085624.
  Cysteamine => Hypotaurine. Cysteamine + Oxygen <=> Hypotaurine (R02467, EC 1.13.11.19). Catalysed by cysteamine dioxygenase: 106471008.

[Compounds on the reference map, across all species]
Pyruvate; Acetyl-CoA; L-Glutamate; 2-Oxoglutarate; Acetate; L-Alanine; Acetaldehyde; Sulfite; L-Cysteine; Acetyl phosphate; Taurine; L-Cysteate; Hypotaurine; Sulfoacetaldehyde; 3-Sulfino-L-alanine; Cysteamine; Taurocyamine; N-Phosphotaurocyamine; Taurocholate; 2-Hydroxyethanesulfonate; 5-L-Glutamyl-taurine; Aminoacetaldehyde; Sulfoacetate; Sulfoacetyl-CoA

This pathway is Taurine and hypotaurine metabolism - Limulus polyphemus (Atlantic horseshoe crab).
KEGG pathway lpol00430
Class: Metabolism > Metabolism of other amino acids

[Related pathways]
  Cysteine and methionine metabolism; Glutathione metabolism; Pyruvate metabolism; Sulfur metabolism
